MapMan bin: Protein modification > disulfide bond formation
Species: Arabidopsis thaliana
Database: MapMan bin assignment (Mercator4 X4, Ensembl Plants 39)
Identifier: 18.4
Parent bin: Protein modification
Child terms with annotated genes: Protein modification > disulfide bond formation > endoplasmic reticulum (3); Protein modification > disulfide bond formation > chloroplast (3); Protein modification > disulfide bond formation > mitochondrion (2); Protein modification > disulfide bond formation > apoplast (2)

Protein modification > disulfide bond formation > endoplasmic reticulum (3):
ERO2, PDIL2-3, PDIL5-2

Protein modification > disulfide bond formation > chloroplast (3):
LQY1, LTO1, SCO2

Protein modification > disulfide bond formation > mitochondrion (2):
Erv1, MIA40

Protein modification > disulfide bond formation > apoplast (2):
QSOX1 QSOX2
